One subsystem of 2697503.3 (emmamglass/ProbioticsAndWomensHealth), a genome-scale metabolic model of Virgibacillus doumboii: 16 reactions and 22 genes.
The model file names no subsystems; reactions are grouped by the subsystem or pathway that their identifiers have in BiGG, VMH, KEGG or MetaCyc, so a group may be only a fragment of its pathway.
Gene identifiers with a prefix, such as vpn:A21D_01729, appear to be sequence matches in KEGG and can belong to other species.

reaction | equation | compartment | EC | gene rule | PMID
D-Arabino-Hex-3-Ulose-6-Phosphate Isomerase | D-arabino-6-Phospho-hex-3-ulose <-> D-fructose-6-phosphate | cytosol | 5.3.1.27 | vpn:A21D_01729 or kst:KSMBR1_3739 | -
Phosphofructokinase | ATP + D-fructose-6-phosphate <-> ADP + H+ + D-fructose-1,6-bisphosphate | cytosol | 2.7.1.11 | aqt:FN924_11985 or lao:AOX59_17145 | -
Fructose-Bisphosphate Aldolase, Putative | Glycerone-phosphate + Glyceraldehyde3-phosphate <-> D-fructose-1,6-bisphosphate | cytosol | 4.1.2.13 | lao:AOX59_17205 | -
Fructose-1,6-Bisphosphatase, Putative / D-Fructose-1,6-Bisphosphate 1-Phosphohydrolase, Putative / Fbpase, Putative | H2O + D-fructose-1,6-bisphosphate <-> Phosphate + D-fructose-6-phosphate | cytosol | 3.1.3.11 | hmn:HM131_04035 | -
(R)-2-phospho-3-sulfolactate phosphohydrolase | (2R)-Phosphosulfolactate + H2O -> (2R)-3-Sulfolactate + Phosphate | cytosol | 3.1.3.71 | bae:BATR1942_03105 or ocn:CUC15_15370 | -
carbon-monoxide,water:ferredoxin oxidoreductase | CO2 + 3 H+ + Reducedferredoxin <-> CO + H2O + Oxidizedferredoxin | cytosol | 1.2.7.4 | mig:Metig_1357 | -
(2R)-O-phospho-3-sulfolactate sulfo-lyase | (2R)-Phosphosulfolactate <-> Phosphoenolpyruvate + Sulfite | cytosol | 4.4.1.19 | aqt:FN924_04655 or mfv:Mfer_1060 | -
Coenzyme B:coenzyme M:methanophenazine oxidoreductase | CoM-S-S-CoB + Dihydromethanophenazine <-> HTP + Methanophenazine + CoM | cytosol | 1.8.98.1 | wfu:AXE80_10510 | -
RXN-2962 | S-(Hydroxymethyl)glutathione + NAD <-> S-Formylglutathione + NADH + H+ | cytosol | 1.-.-.-, 1.1.1.284 | pasa:BAOM_3704 | -
(2S)-Lactyl-2-Diphospho-5'-Guanosine:7,8-Didemethyl-8-Hydroxy-5-Deazariboflavin Lactylphosphotransferase | 7,8-didemethyl-8-hydroxy-5-deazariboflavin + lactyl-(2)-diphospho-(5')-guanosine -> 10-[(2S,3S,4R)-5-{[(1S)-1-carboxylatoethyl phosphonato]oxy}-2,3,4-trihydroxypentyl]-8-hydroxy- 2,4-dioxo-2H,3H,4H,10H-pyrimido[4,5-b]quinolin-3-ide + H+ + GMP | cytosol | 2.7.8.28 | metb:AW729_08505 | -
L-glutamate:coenzyme F420-0 ligase (GDP-forming) | 10-[(2S,3S,4R)-5-{[(1S)-1-carboxylatoethyl phosphonato]oxy}-2,3,4-trihydroxypentyl]-8-hydroxy- 2,4-dioxo-2H,3H,4H,10H-pyrimido[4,5-b]quinolin-3-ide + L-Glutamate + GTP -> Coenzyme F420-1 + Phosphate + GDP + H+ | cytosol | 6.3.2.31 | kbs:EPA93_18905 or rxy:Rxyl_0973 | -
L-glutamate:coenzyme F420-1 ligase (GDP-forming) | Coenzyme F420-1 + L-Glutamate + GTP -> Phosphate + GDP + H+ + Coenzyme F420 | cytosol | 6.3.2.34 | kbs:EPA93_18905 or rxy:Rxyl_0973 | -
L-glutamate:coenzyme gamma-F420-2 (ADP-forming) | Coenzyme F420 + ATP + L-Glutamate -> 5-O-({[(2S)-1-{[(1S)-1-carboxylato-4-{[(1S)-1-carboxylato-4-{[(1S)-1,3-dicarboxylatopropyl]amino}-4-oxobutyl]amino}-4-oxobutyl]amino}-1-oxopropan-2-yl]oxy}phosphinato)-1-deoxy-1-(8-hydroxy-2,4-dioxo-2H-pyrimido[4,5-b]quinolin-3-id-10(4H)-yl)-D-ribitol + ADP + Phosphate + H+ | cytosol | 6.3.2.32 | lao:AOX59_06085 or vir:X953_09135 | -
5,10-Methylenetetrahydromethanopterin:coenzyme-F420 oxidoreductase | Reduced coenzyme F420 + 5,10-Methylenetetrahydromethanopterin <-> 5-Methyl-H4MPT + H+ + Coenzyme F420 | cytosol | 1.5.98.2, 1.5.99.11 | nvn:NVIE_004930 | -
5,10-methylenetetrahydromethanopterin:glycine hydroxymethyltransferase | H4MPT + L-Serine <-> H2O + Glycine + 5,10-Methylenetetrahydromethanopterin | cytosol | 2.1.2.-, 2.1.2.1 | rgl:CS053_14505 or oih:OB2985 | -
Methylamine:L-glutamate N-methyltransferase | Methanamine + L-Glutamate <-> N-Methyl-L-glutamate + NH3 | cytosol | 2.1.1.21 | gah:GAH_01669 | -

Genes: vpn:A21D_01729, kst:KSMBR1_3739, bae:BATR1942_03105, ocn:CUC15_15370, mig:Metig_1357, lao:AOX59_06085, vir:X953_09135, aqt:FN924_04655, mfv:Mfer_1060, lao:AOX59_17205, wfu:AXE80_10510, nvn:NVIE_004930, kbs:EPA93_18905, rxy:Rxyl_0973, aqt:FN924_11985, lao:AOX59_17145, pasa:BAOM_3704, metb:AW729_08505, rgl:CS053_14505, oih:OB2985, gah:GAH_01669, hmn:HM131_04035

Subsystem: Methane metabolism